Organism: Brassica rapa
Source: MapMan bin assignment (PLAZA 5.0)

CAF1 complex (11):
BraA09t36887Z, BraA03t10547Z, BraA01t00788Z, BraA07t30911Z, BraA02t05858Z, BraA09t41311Z, BraA07t28222Z, BraA10t43626Z, BraA07t27917Z, BraA09t36755Z, BraA06t26078Z

FACT complex (4):
BraA03t12104Z, BraA06t26956Z, BraA09t38416Z, BraA02t08601Z

HIRA complex (5):
BraA01t00520Z, BraA02t07140Z, BraA06t25277Z, BraA07t30449Z, BraA07t31806Z

Subgroup 4 (2):
BraA02t06429Z, BraA07t30984Z

Subgroup 5 (2):
BraA08t34203Z BraA01t00189Z

Subgroup 6 (7):
BraA07t27921Z, BraA09t41313Z, BraA09t36882Z, BraA05t22370Z, BraA08t34040Z, BraA10t43518Z, BraA01t01693Z

Subgroup 7 (2):
BraA06t24617Z, BraA08t34953Z

MapMan bin: Chromatin organisation > histone chaperone activities
Identifier: 12.2
Parent bin: Chromatin organisation
Child terms with annotated genes: Chromatin organisation > histone chaperone activities > CAF1 histone chaperone complex (11); Chromatin organisation > histone chaperone activities > FACT histone chaperone complex (4); Chromatin organisation > histone chaperone activities > HIRA histone chaperone complex (5); Chromatin organisation > histone chaperone activities > histone chaperone (ASF1) (2); Chromatin organisation > histone chaperone activities > histone chaperone (NASP) (2); Chromatin organisation > histone chaperone activities > histone chaperone (NAP) (7); Chromatin organisation > histone chaperone activities > histone chaperone (NRP) (2)
